One subsystem of EMBL GEMs Escherichia vulneris NBRC 102420, a genome-scale metabolic model of Escherichia vulneris NBRC 102420: 102 reactions and 162 genes.
The model file names no subsystems; reactions are grouped by the subsystem or pathway that their identifiers have in BiGG, VMH, KEGG or MetaCyc, so a group may be only a fragment of its pathway.

reaction | equation | compartment | EC | gene rule | PMID
2 Phosphoglycolate transport inout via proton symport | H+ [extracellular space] + 2-Phosphoglycolate [extracellular space] <=> 2-Phosphoglycolate [cytosol] + H+ [cytosol] | several | - | - | -
4-hydroxy-L-threonine transport | 4-Hydroxy-L-threonine [extracellular space] <=> 4-Hydroxy-L-threonine [periplasm] | several | - | WP_042389630.1 or WP_042391033.1 or WP_042391452.1 or WP_042395301.1 or WP_072015236.1 | -
N-Acetyl-D-glucosamine transport via PEP:Pyr PTS | Phosphoenolpyruvate [cytosol] + N-Acetyl-D-glucosamine [extracellular space] => N-Acetyl-D-glucosamine 6-phosphate [cytosol] + Pyruvate [cytosol] | several | - | (ptsH [WP_002913505_1] and WP_042389420.1 and WP_042392072.1) or (ptsH [WP_002913505_1] and crr [WP_042389417_1] and WP_042389420.1 and WP_042392780.1) | -
Adenosine transport in via proton symport | Adenosine [extracellular space] + H+ [extracellular space] => Adenosine [cytosol] + H+ [cytosol] | several | - | WP_042389457.1 | -
L-alanine transport via ABC system | ATP [cytosol] + H2O [cytosol] + L-Alanine [extracellular space] => ADP [cytosol] + L-Alanine [cytosol] + H+ [cytosol] + Phosphate [cytosol] | several | - | WP_042393199.1 and FN633_RS04820 [WP_042393201_1] and WP_042393203.1 and WP_042393212.1 and livF [WP_042393287_1] | -
L-arabinose transport via ABC system | ATP [cytosol] + H2O [cytosol] + L-Arabinose [extracellular space] => ADP [cytosol] + L-Arabinose [cytosol] + H+ [cytosol] + Phosphate [cytosol] | several | 3.6.3.17 | WP_042391398.1 and WP_042391399.1 and FN633_RS10005 [WP_042391400_1] | -
L-arabinose transport via proton symport | L-Arabinose [extracellular space] + H+ [extracellular space] <=> L-Arabinose [cytosol] + H+ [cytosol] | several | - | araE [WP_042387960_1] or WP_042390533.1 | -
L-aspartate transport via ABC system | ATP [cytosol] + H2O [cytosol] + L-Aspartate [extracellular space] => ADP [cytosol] + L-Aspartate [cytosol] + H+ [cytosol] + Phosphate [cytosol] | several | 3.6.3.21 | FN633_RS07070 [WP_042392048_1] and gltK [WP_042392050_1] and WP_042392053.1 and WP_072015253.1 | -
L aspartate reversible transport via proton symport | L-Aspartate [extracellular space] + H+ [extracellular space] <=> L-Aspartate [cytosol] + H+ [cytosol] | several | - | gltP [WP_042388792_1] | -
Cadminum transport out via antiport | Cadmium [cytosol] + H+ [extracellular space] + Potassium [extracellular space] => H+ [cytosol] + Potassium [cytosol] + Cadmium [extracellular space] | several | - | - | -
Choline transport via ABC system | ATP [cytosol] + H2O [cytosol] + Choline [extracellular space] => ADP [cytosol] + Choline [cytosol] + H+ [cytosol] + Phosphate [cytosol] | several | - | WP_042389761.1 and WP_042389763.1 and WP_042389765.1 and WP_042389767.1 | -
L-carnitine transport via ABC system | ATP [cytosol] + H2O [cytosol] + L-Carnitine [extracellular space] => ADP [cytosol] + L-Carnitine [cytosol] + H+ [cytosol] + Phosphate [cytosol] | several | - | - | -
Copper export via ATPase | ATP [cytosol] + Cu2+ [cytosol] + H2O [cytosol] => ADP [cytosol] + H+ [cytosol] + Phosphate [cytosol] + Cu2+ [extracellular space] | several | 3.6.3.4 | WP_042391331.1 | -
Cytidine transport in via proton symport | Cytidine [extracellular space] + H+ [extracellular space] => Cytidine [cytosol] + H+ [cytosol] | several | - | WP_042389457.1 | -
D-alanine transport via proton symport | D-Alanine [extracellular space] + H+ [extracellular space] <=> D-Alanine [cytosol] + H+ [cytosol] | several | - | WP_042388471.1 | -
Dodecanoate transport via proton symport | Dodecanoate (n-C12:0) [periplasm] + H+ [periplasm] => Dodecanoate (n-C12:0) [cytosol] + H+ [cytosol] | several | - | WP_042389491.1 or WP_042389845.1 | -
D-serine transport via proton symport | H+ [extracellular space] + D-Serine [extracellular space] <=> H+ [cytosol] + D-Serine [cytosol] | several | - | WP_042388471.1 | -
1-deoxy-d-xyluose transport | 1-deoxy-D-xylulose [extracellular space] <=> 1-deoxy-D-xylulose [periplasm] | several | - | WP_042389630.1 or WP_042391033.1 or WP_042391452.1 or WP_042395301.1 or WP_072015236.1 | -
Ethanolamine transport inout via proton symport | Ethanolamine [extracellular space] + H+ [extracellular space] => Ethanolamine [cytosol] + H+ [cytosol] | several | - | WP_042395315.1 | -
Iron (II) transport via ABC system | ATP [cytosol] + H2O [cytosol] + Fe2+ [extracellular space] => ADP [cytosol] + Fe2+ [cytosol] + H+ [cytosol] + Phosphate [cytosol] | several | - | WP_077776543.1 or (WP_042390995.1 and WP_042390997.1 and WP_042390999.1) | -
D-fructose transport via PEP:Pyr PTS | Phosphoenolpyruvate [cytosol] + D-Fructose [extracellular space] => D-Fructose 1-phosphate [cytosol] + Pyruvate [cytosol] | several | - | WP_042390072.1 or (ptsH [WP_002913505_1] and WP_042389420.1 and WP_042389693.1 and WP_042389697.1) | -
Fumarate reversible transport via symport | Fumarate [extracellular space] + H+ [extracellular space] <=> Fumarate [cytosol] + H+ [cytosol] | several | - | WP_042390349.1 or WP_042392153.1 | -
D-galactose transport via ABC system | ATP [cytosol] + H2O [cytosol] + D-Galactose [extracellular space] => ADP [cytosol] + D-Galactose [cytosol] + H+ [cytosol] + Phosphate [cytosol] | several | 3.6.3.17 | WP_042389726.1 and WP_042389728.1 and mglC [WP_042389730_1] | -
D-galactonate transport via proton symport, reversible | D-Galactonate [extracellular space] + H+ [extracellular space] <=> D-Galactonate [cytosol] + H+ [cytosol] | several | - | WP_042391091.1 | -
D galactose transport in via proton symport | D-Galactose [extracellular space] + H+ [extracellular space] => D-Galactose [cytosol] + H+ [cytosol] | several | - | WP_042388105.1 | -
D-galacturonate transport via proton symport, reversible | D-Galacturonate [extracellular space] + H+ [extracellular space] <=> D-Galacturonate [cytosol] + H+ [cytosol] | several | - | WP_042390228.1 | -
D-glucosamine transport via PEP:Pyr PTS | Phosphoenolpyruvate [cytosol] + D-Glucosamine [extracellular space] => D-Glucosamine 6-phosphate [cytosol] + Pyruvate [cytosol] | several | - | ptsH [WP_002913505_1] and WP_042389420.1 and WP_042391299.1 and FN633_RS09590 [WP_042391300_1] and FN633_RS09595 [WP_042391302_1] | -
D-gluconate transport via proton symport, reversible | D-Gluconate [extracellular space] + H+ [extracellular space] <=> D-Gluconate [cytosol] + H+ [cytosol] | several | - | WP_042393147.1 | -
D-glucose transport via PEP:Pyr PTS | Phosphoenolpyruvate [cytosol] + D-Glucose [extracellular space] => D-Glucose 6-phosphate [cytosol] + Pyruvate [cytosol] | several | - | (ptsH [WP_002913505_1] and crr [WP_042389417_1] and WP_042389420.1 and WP_042392780.1) or (ptsH [WP_002913505_1] and crr [WP_042389417_1] and WP_042389420.1 and WP_042393702.1) or (ptsH [WP_002913505_1] and WP_042389420.1 and WP_042391299.1 and FN633_RS09590 [WP_042391300_1] and FN633_RS09595 [WP_042391302_1]) | -
D-glucuronate transport via proton symport, reversible | D-Glucuronate [extracellular space] + H+ [extracellular space] <=> D-Glucuronate [cytosol] + H+ [cytosol] | several | - | WP_042388764.1 or WP_042390228.1 | -
L-glutamine transport via ABC system | ATP [cytosol] + H2O [cytosol] + L-Glutamine [extracellular space] => ADP [cytosol] + L-Glutamine [cytosol] + H+ [cytosol] + Phosphate [cytosol] | several | 3.6.3.21 | glnQ [WP_042392295_1] and glnP [WP_042392296_1] and glnH [WP_042392298_1] | -
L-glutamate transport via ABC system | ATP [cytosol] + H2O [cytosol] + L-Glutamate [extracellular space] => ADP [cytosol] + L-Glutamate [cytosol] + H+ [cytosol] + Phosphate [cytosol] | several | 3.6.3.21 | FN633_RS07070 [WP_042392048_1] and gltK [WP_042392050_1] and WP_042392053.1 and WP_072015253.1 | -
L glutamate transport via proton symport  reversible | L-Glutamate [extracellular space] + H+ [extracellular space] <=> L-Glutamate [cytosol] + H+ [cytosol] | several | - | gltP [WP_042388792_1] or WP_042392153.1 | -
Na+/glutamate symport | L-Glutamate [extracellular space] + Sodium [extracellular space] => L-Glutamate [cytosol] + Sodium [cytosol] | several | - | WP_042392153.1 or WP_042394845.1 | -
Glycine transport via ABC system | ATP [cytosol] + H2O [cytosol] + Glycine [periplasm] => ADP [cytosol] + Glycine [cytosol] + H+ [cytosol] + Phosphate [cytosol] | several | - | WP_042389963.1 and WP_042389964.1 and WP_042389965.1 and FN633_RS11120 [WP_042389966_1] | -
Glycine betaine transport via ABC system | ATP [cytosol] + H2O [cytosol] + Glycine betaine [extracellular space] => ADP [cytosol] + Glycine betaine [cytosol] + H+ [cytosol] + Phosphate [cytosol] | several | - | WP_042389761.1 and WP_042389763.1 and WP_042389765.1 and WP_042389767.1 | -
Sn-Glycerol 3-phosphate transport via ABC system | ATP [cytosol] + H2O [cytosol] + Glycerol 3-phosphate [extracellular space] => ADP [cytosol] + Glycerol 3-phosphate [cytosol] + H+ [cytosol] + Phosphate [cytosol] | several | 3.6.3.20 | WP_042393193.1 and WP_042393194.1 and WP_042393195.1 and ugpB [WP_042393197_1] | -
Glycerol-3-phosphate : phosphate antiporter | Phosphate [cytosol] + Glycerol 3-phosphate [extracellular space] => Glycerol 3-phosphate [cytosol] + Phosphate [extracellular space] | several | - | WP_042389612.1 | -
Hexadecanoate transport via proton symport | H+ [extracellular space] + Hexadecanoate (n-C16:0) [extracellular space] => H+ [cytosol] + Hexadecanoate (n-C16:0) [cytosol] | several | - | WP_072015188.1 | -
Hexadecanoate transport via proton symport | H+ [periplasm] + Hexadecanoate (n-C16:0) [periplasm] => H+ [cytosol] + Hexadecanoate (n-C16:0) [cytosol] | several | - | wzb [WP_042389839_1] or WP_072015188.1 | -
Mercury transport | Hg2+ [extracellular space] <=> Hg2+ [cytosol] | several | - | - | -
L-histidine transport via ABC system | ATP [cytosol] + H2O [cytosol] + L-Histidine [extracellular space] => ADP [cytosol] + H+ [cytosol] + L-Histidine [cytosol] + Phosphate [cytosol] | several | 3.6.3.21 | WP_042389537.1 and WP_042389538.1 and WP_042389539.1 and WP_042389540.1 | -
L histidine reversible transport via proton symport | H+ [extracellular space] + L-Histidine [extracellular space] <=> H+ [cytosol] + L-Histidine [cytosol] | several | - | WP_042390715.1 | -
Ydroxyphenylacetate transport in via proton symporter | H+ [extracellular space] + 4-Hydroxyphenylacetate [extracellular space] <=> H+ [cytosol] + 4-Hydroxyphenylacetate [cytosol] | several | - | FN633_RS04145 [WP_042393455_1] | -
Hydroquinone transport inout via proton symport | H+ [extracellular space] + Hydroquinone [extracellular space] <=> H+ [cytosol] + Hydroquinone [cytosol] | several | - | - | -
L-isoleucine transport via ABC system | ATP [cytosol] + H2O [cytosol] + L-Isoleucine [extracellular space] => ADP [cytosol] + H+ [cytosol] + L-Isoleucine [cytosol] + Phosphate [cytosol] | several | - | WP_042393199.1 and FN633_RS04820 [WP_042393201_1] and WP_042393203.1 and WP_042393212.1 and livF [WP_042393287_1] | -
L isoleucine reversible transport via proton symport | H+ [extracellular space] + L-Isoleucine [extracellular space] <=> H+ [cytosol] + L-Isoleucine [cytosol] | several | - | WP_042391563.1 | -
Potassium ABC transporter | ATP [cytosol] + H2O [cytosol] + Potassium [extracellular space] => ADP [cytosol] + H+ [cytosol] + Potassium [cytosol] + Phosphate [cytosol] | several | 3.6.3.12 | WP_042392111.1 and WP_042392112.1 and WP_042392114.1 | -
Potassium transport via uniport (facilitated diffusion) | Potassium [extracellular space] => Potassium [cytosol] | several | - | WP_052512384.1 | -
Lactose transport via ABC system (import) | ATP [cytosol] + H2O [cytosol] + Lactose [extracellular space] => ADP [cytosol] + H+ [cytosol] + Lactose [cytosol] + Phosphate [cytosol] | several | - | WP_042387955.1 and WP_042387957.1 and WP_042388092.1 | -
L-leucine transport via ABC system | ATP [cytosol] + H2O [cytosol] + L-Leucine [extracellular space] => ADP [cytosol] + H+ [cytosol] + L-Leucine [cytosol] + Phosphate [cytosol] | several | - | WP_042393199.1 and FN633_RS04820 [WP_042393201_1] and WP_042393203.1 and WP_042393212.1 and livF [WP_042393287_1] | -
L leucine reversible transport via proton symport | H+ [extracellular space] + L-Leucine [extracellular space] <=> H+ [cytosol] + L-Leucine [cytosol] | several | - | WP_042391563.1 | -
L-leucine transport in via sodium symport | L-Leucine [periplasm] + Sodium [periplasm] <=> L-Leucine [cytosol] + Sodium [cytosol] | several | - | WP_042391563.1 | -
L malate reversible transport via proton symport | H+ [extracellular space] + L-Malate [extracellular space] <=> H+ [cytosol] + L-Malate [cytosol] | several | - | WP_042390349.1 or WP_042392153.1 | -
Maltose transport via ABC system | ATP [cytosol] + H2O [cytosol] + Maltose [extracellular space] => ADP [cytosol] + H+ [cytosol] + Maltose [cytosol] + Phosphate [cytosol] | several | 3.6.3.19 | WP_042388897.1 and malK [WP_042388901_1] and malE [WP_042388903_1] and WP_042388906.1 and malG [WP_042388909_1] | -
Maltohexaose transport via ABC system | ATP [cytosol] + H2O [cytosol] + Maltohexaose [extracellular space] => ADP [cytosol] + H+ [cytosol] + Maltohexaose [cytosol] + Phosphate [cytosol] | several | - | WP_042388897.1 and malK [WP_042388901_1] and malE [WP_042388903_1] and WP_042388906.1 and malG [WP_042388909_1] | -
Maltose transport via PEP:Pyr PTS | Phosphoenolpyruvate [cytosol] + Maltose [extracellular space] => Maltose 6'-phosphate [cytosol] + Pyruvate [cytosol] | several | - | ptsH [WP_002913505_1] and WP_042388897.1 and crr [WP_042389417_1] and WP_042389420.1 and WP_042393702.1 | -
Maltotriose transport via ABC system | ATP [cytosol] + H2O [cytosol] + Maltotriose [extracellular space] => ADP [cytosol] + H+ [cytosol] + Maltotriose [cytosol] + Phosphate [cytosol] | several | 3.6.3 | WP_042388897.1 and malK [WP_042388901_1] and malE [WP_042388903_1] and WP_042388906.1 and malG [WP_042388909_1] | -
D-mannose transport via PEP:Pyr PTS | Phosphoenolpyruvate [cytosol] + D-Mannose [extracellular space] => D-Mannose 6-phosphate [cytosol] + Pyruvate [cytosol] | several | - | ptsH [WP_002913505_1] and WP_042389420.1 and WP_042391299.1 and FN633_RS09590 [WP_042391300_1] and FN633_RS09595 [WP_042391302_1] | -
L-methionine transport via ABC system | ATP [cytosol] + H2O [cytosol] + L-Methionine [extracellular space] => ADP [cytosol] + H+ [cytosol] + L-Methionine [cytosol] + Phosphate [cytosol] | several | - | (WP_042387968.1 and WP_042387970.1 and WP_042387972.1) or (WP_042390665.1 and FN633_RS12955 [WP_042390667_1] and WP_042390669.1) | -
Magnesium transport in/out via permease (no H+) | Magnesium [extracellular space] => Magnesium [cytosol] | several | - | WP_042389640.1 or WP_042394202.1 | -
Manganese transport via ABC system | ATP [cytosol] + H2O [cytosol] + Mn2+ [extracellular space] => ADP [cytosol] + H+ [cytosol] + Mn2+ [cytosol] + Phosphate [cytosol] | several | 3.6.3.35 | WP_042390817.1 | -
Mannitol transport via PEP:Pyr PTS | Phosphoenolpyruvate [cytosol] + D-Mannitol [extracellular space] => D-Mannitol 1-phosphate [cytosol] + Pyruvate [cytosol] | several | - | ptsH [WP_002913505_1] and WP_042389420.1 and WP_042393936.1 | -
Sodium proton antiporter (H:NA is 2) | Sodium [cytosol] + 2 H+ [extracellular space] => 2 H+ [cytosol] + Sodium [extracellular space] | several | - | WP_042388180.1 | -
Nickel transport via ABC system | ATP [cytosol] + H2O [cytosol] + Nickel [extracellular space] => ADP [cytosol] + H+ [cytosol] + Nickel [cytosol] + Phosphate [cytosol] | several | 3.6.3.24 | WP_042387659.1 or (WP_042387659.1 and WP_042391719.1) | -
Octadecanoate transport via proton symport | H+ [extracellular space] + Octadecanoate (n-C18:0) [extracellular space] => H+ [cytosol] + Octadecanoate (n-C18:0) [cytosol] | several | - | WP_072015188.1 | -
Octadecanoate transport via proton symport | H+ [periplasm] + Octadecanoate (n-C18:0) [periplasm] => H+ [cytosol] + Octadecanoate (n-C18:0) [cytosol] | several | - | mlaA [WP_042389492_1] | -
Octadecenoate transport via proton symport | H+ [periplasm] + Octadecenoate (n-C18:1) [periplasm] => H+ [cytosol] + Octadecenoate (n-C18:1) [cytosol] | several | - | mlaA [WP_042389492_1] | -
L phenylalanine reversible transport via proton symport | H+ [extracellular space] + L-Phenylalanine [extracellular space] <=> H+ [cytosol] + L-Phenylalanine [cytosol] | several | - | WP_042390715.1 or WP_042391791.1 | -
Phosphate transport via ABC system | ATP [cytosol] + H2O [cytosol] + Phosphate [extracellular space] => ADP [cytosol] + H+ [cytosol] + 2 Phosphate [cytosol] | several | 3.6.3.27 | WP_042393488.1 and WP_042393489.1 and pstC [WP_042393492_1] and WP_042393495.1 | -
Phosphate transport in/out via three Na+ symporter | 3 Sodium [extracellular space] + Phosphate [extracellular space] => 3 Sodium [cytosol] + Phosphate [cytosol] | several | - | WP_042388942.1 | -
L-proline transport via ABC system | ATP [cytosol] + H2O [cytosol] + L-Proline [extracellular space] => ADP [cytosol] + H+ [cytosol] + Phosphate [cytosol] + L-Proline [cytosol] | several | - | WP_042387607.1 and WP_042387609.1 and WP_042387610.1 | -
Putrescine transport via ABC system | ATP [cytosol] + H2O [cytosol] + Putrescine [extracellular space] => ADP [cytosol] + H+ [cytosol] + Phosphate [cytosol] + Putrescine [cytosol] | several | 3.6.3.31 | (WP_042390933.1 and WP_042390934.1 and WP_042390937.1 and WP_042390940.1) or (WP_042392860.1 and WP_042392862.1 and WP_042392864.1 and WP_072015272.1) or (WP_042395345.1 and potH [WP_042395349_1] and WP_042395355.1 and WP_072015320.1) | -
Agmatine/putrescine antiporter (periplasm) | Putrescine [cytosol] + Agmatine [periplasm] <=> Agmatine [cytosol] + Putrescine [periplasm] | several | - | WP_042391791.1 or WP_042393061.1 | -
Raffinose transport in via proton symport | H+ [extracellular space] + Raffinose [extracellular space] => H+ [cytosol] + Raffinose [cytosol] | several | - | - | -
D-ribose transport via ABC system | ATP [cytosol] + H2O [cytosol] + D-Ribose [extracellular space] => ADP [cytosol] + H+ [cytosol] + Phosphate [cytosol] + D-Ribose [cytosol] | several | 3.6.3.17 | (WP_042388421.1 and WP_042388423.1 and WP_042388425.1 and ytfQ [WP_042388427_1]) or (WP_042393538.1 and WP_042393542.1 and rbsC [WP_042393544_1] and WP_042393547.1) | -
L serine reversible transport via proton symport | H+ [extracellular space] + L-Serine [extracellular space] <=> H+ [cytosol] + L-Serine [cytosol] | several | - | FN633_RS16400 [WP_042387882_1] or WP_042391074.1 | -
SKMt2 | H+ [extracellular space] + Shikimate [extracellular space] <=> H+ [cytosol] + Shikimate [cytosol] | several | - | WP_042394108.1 | -
Sulfate transport in via proton symport | H+ [extracellular space] + Sulfate [extracellular space] => H+ [cytosol] + Sulfate [cytosol] | several | - | WP_042389642.1 | -
Spermidine transport via ABC system | ATP [cytosol] + H2O [cytosol] + Spermidine [extracellular space] => ADP [cytosol] + H+ [cytosol] + Phosphate [cytosol] + Spermidine [cytosol] | several | 3.6.3.31 | (WP_042390933.1 and WP_042390934.1 and WP_042390937.1 and WP_042390940.1) or (WP_042392860.1 and WP_042392862.1 and WP_042392864.1 and WP_072015272.1) | -
Sulfur diffusion | Sulfur [extracellular space] <=> Sulfur [cytosol] | several | - | none (spontaneous) | -
Succinate efflux via proton symport | H+ [cytosol] + Succinate [cytosol] => H+ [extracellular space] + Succinate [extracellular space] | several | - | WP_042392013.1 | -
Sucrose transport via PEP:Pyr PTS | Phosphoenolpyruvate [cytosol] + Sucrose [extracellular space] => Pyruvate [cytosol] + Sucrose 6-phosphate [cytosol] | several | - | - | -
Sulfate transport via ABC system | ATP [cytosol] + H2O [cytosol] + Sulfate [extracellular space] => ADP [cytosol] + H+ [cytosol] + Phosphate [cytosol] + Sulfate [cytosol] | several | 3.6.3.25 | (WP_042389397.1 and cysT [WP_042389399_1] and WP_042389402.1 and WP_042389407.1) or (cysT [WP_042389399_1] and WP_042389402.1 and WP_042389407.1 and WP_042389427.1 and WP_042394572.1) | -
Thiamine transport via ABC system | ATP [cytosol] + H2O [cytosol] + Thiamin [extracellular space] => ADP [cytosol] + H+ [cytosol] + Phosphate [cytosol] + Thiamin [cytosol] | several | - | WP_042390411.1 and WP_042390413.1 and WP_042390415.1 | -
Thymidine transport in via proton symport | H+ [extracellular space] + Thymidine [extracellular space] => H+ [cytosol] + Thymidine [cytosol] | several | - | WP_042389457.1 | -
Trehalose transport via PEP:Pyr PTS | Phosphoenolpyruvate [cytosol] + Trehalose [extracellular space] => Pyruvate [cytosol] + Alpha,alpha'-Trehalose 6-phosphate [cytosol] | several | 2.7.1.69 | ptsH [WP_002913505_1] and crr [WP_042389417_1] and WP_042389420.1 and WP_042390793.1 | -
L tryptophan reversible transport via proton symport | H+ [extracellular space] + L-Tryptophan [extracellular space] <=> H+ [cytosol] + L-Tryptophan [cytosol] | several | - | WP_042390169.1 or WP_042390715.1 | -
Thiosulfate transport via ABC system | ATP [cytosol] + H2O [cytosol] + Thiosulfate [extracellular space] => ADP [cytosol] + H+ [cytosol] + Phosphate [cytosol] + Thiosulfate [cytosol] | several | 3.6.3.25 | (WP_042389397.1 and cysT [WP_042389399_1] and WP_042389402.1 and WP_042389407.1) or (cysT [WP_042389399_1] and WP_042389402.1 and WP_042389407.1 and WP_042394572.1) | -
Tetradecanoate transport via proton symport | H+ [extracellular space] + Tetradecanoate (n-C14:0) [extracellular space] => H+ [cytosol] + Tetradecanoate (n-C14:0) [cytosol] | several | - | WP_072015188.1 | -
Tetradecanoate transport via proton symport | H+ [periplasm] + Tetradecanoate (n-C14:0) [periplasm] => H+ [cytosol] + Tetradecanoate (n-C14:0) [cytosol] | several | - | WP_042389491.1 or WP_042389845.1 | -
L tyrosine reversible transport via proton symport | H+ [extracellular space] + L-Tyrosine [extracellular space] <=> H+ [cytosol] + L-Tyrosine [cytosol] | several | - | WP_042390715.1 or WP_042391406.1 or WP_042391791.1 | -
Uracil transport in via proton symport | H+ [extracellular space] + Uracil [extracellular space] => H+ [cytosol] + Uracil [cytosol] | several | - | WP_042389326.1 | -
L-valine transport via ABC system | ATP [cytosol] + H2O [cytosol] + L-Valine [extracellular space] => ADP [cytosol] + H+ [cytosol] + Phosphate [cytosol] + L-Valine [cytosol] | several | - | WP_042393199.1 and FN633_RS04820 [WP_042393201_1] and WP_042393203.1 and WP_042393212.1 and livF [WP_042393287_1] | -
L valine reversible transport via proton symport | H+ [extracellular space] + L-Valine [extracellular space] <=> H+ [cytosol] + L-Valine [cytosol] | several | - | WP_042391563.1 | -
Xanthine transport in via proton symport | H+ [extracellular space] + Xanthine [extracellular space] => H+ [cytosol] + Xanthine [cytosol] | several | - | xanP [WP_042393379_1] | -
D-xylose transport via ABC system | ATP [cytosol] + H2O [cytosol] + D-Xylose [extracellular space] => ADP [cytosol] + H+ [cytosol] + Phosphate [cytosol] + D-Xylose [cytosol] | several | - | (xylH [WP_042393971_1] and WP_042393975.1 and xylF [WP_042393979_1]) or (WP_042394522.1 and WP_042394524.1 and WP_042394527.1) | -
Zinc transport via ABC system | ATP [cytosol] + H2O [cytosol] + Zinc [extracellular space] => ADP [cytosol] + H+ [cytosol] + Phosphate [cytosol] + Zinc [cytosol] | several | 3.6.3.5 | WP_042390817.1 | -
Formate transport in via proton symport | Formate [extracellular space] + H+ [extracellular space] => Formate [cytosol] + H+ [cytosol] | several | - | WP_077776535.1 | -
Formate transport via diffusion | Formate [cytosol] => Formate [extracellular space] | several | - | WP_077776535.1 | -
Nitrite transport in via proton symport, reversible | H+ [extracellular space] + Nitrite [extracellular space] <=> H+ [cytosol] + Nitrite [cytosol] | several | - | WP_042393098.1 or WP_042396090.1 | -
Nitrate transport in via nitrite antiport | Nitrite [cytosol] + Nitrate [extracellular space] => Nitrate [cytosol] + Nitrite [extracellular space] | several | - | WP_042396090.1 | -

Genes: WP_042389630.1, WP_042391033.1, WP_042391452.1, WP_042395301.1, WP_072015236.1, ptsH, WP_042389420.1, WP_042392072.1, crr, WP_042392780.1, WP_042389457.1, WP_042391791.1, WP_042393061.1, WP_042393199.1, FN633_RS04820, WP_042393203.1, WP_042393212.1, livF, WP_042391398.1, WP_042391399.1, FN633_RS10005, araE, WP_042390533.1, FN633_RS07070, gltK, WP_042392053.1, WP_072015253.1, gltP, WP_042389761.1, WP_042389763.1, WP_042389765.1, WP_042389767.1, WP_042391331.1, WP_042388471.1, WP_042389491.1, WP_042389845.1, WP_042395315.1, WP_077776543.1, WP_042390995.1, WP_042390997.1, WP_042390999.1, WP_077776535.1, WP_042390072.1, WP_042389693.1, WP_042389697.1, WP_042390349.1, WP_042392153.1, WP_042389726.1, WP_042389728.1, mglC, WP_042391091.1, WP_042388105.1, WP_042390228.1, WP_042391299.1, FN633_RS09590, FN633_RS09595, WP_042393147.1, WP_042393702.1, WP_042388764.1, glnQ, glnP, glnH, WP_042394845.1, WP_042389963.1, WP_042389964.1, WP_042389965.1, FN633_RS11120, WP_042393193.1, WP_042393194.1, WP_042393195.1, ugpB, WP_042389612.1, WP_072015188.1, wzb, WP_042389537.1, WP_042389538.1, WP_042389539.1, WP_042389540.1, WP_042390715.1, FN633_RS04145, WP_042391563.1, WP_042392111.1, WP_042392112.1, WP_042392114.1, WP_052512384.1, WP_042387955.1, WP_042387957.1, WP_042388092.1, WP_042388897.1, malK, malE, WP_042388906.1, malG, WP_042387968.1, WP_042387970.1, WP_042387972.1, WP_042390665.1, FN633_RS12955, WP_042390669.1, WP_042389640.1, WP_042394202.1, WP_042390817.1, WP_042393936.1, WP_042388180.1, WP_042387659.1, WP_042391719.1, WP_042393098.1, WP_042396090.1, mlaA, WP_042393488.1, WP_042393489.1, pstC, WP_042393495.1, WP_042388942.1, WP_042387607.1, WP_042387609.1, WP_042387610.1, WP_042390933.1, WP_042390934.1, WP_042390937.1, WP_042390940.1, WP_042392860.1, WP_042392862.1, WP_042392864.1, WP_072015272.1, WP_042395345.1, potH, WP_042395355.1, WP_072015320.1, WP_042388421.1, WP_042388423.1, WP_042388425.1, ytfQ, WP_042393538.1, WP_042393542.1, rbsC, WP_042393547.1, FN633_RS16400, WP_042391074.1, WP_042394108.1, WP_042389642.1, WP_042392013.1, WP_042389397.1, cysT, WP_042389402.1, WP_042389407.1, WP_042389427.1, WP_042394572.1, WP_042390411.1, WP_042390413.1, WP_042390415.1, WP_042390793.1, WP_042390169.1, WP_042391406.1, WP_042389326.1, xanP, xylH, WP_042393975.1, xylF, WP_042394522.1, WP_042394524.1, WP_042394527.1

Subsystem: Transport